Butyrate Response Factor 1 (BRF1) binds and destabilizes mRNA

Organism: Bos taurus
Source: Reactome R-BTA-450385; GO: regulation of mRNA stability (GO:0043488)

Inferred computationally, by protein orthology, from the curated human pathway; names of forms and residue numbers follow that pathway's proteins.

Evidence (PubMed): 11719186, 12440953, 16391004, 15687258, 12704645

Part of: Regulation of mRNA stability by proteins that bind AU-rich elements

Steps, following the curated links (steps without a link are placed after those that make their inputs):

Step 1: Butyrate Response Factor1 (BRF1) binds AU-rich element in 3' UTR of mRNA
Inputs: mRNA Transcript Targeted by BRF1 + ZFP36L1
Outputs: BRF1:mRNA Complex
Location: cytosol
Where:
  BRF1:mRNA Complex = complex of mRNA Transcript Targeted by BRF1, ZFP36L1
Evidence (PubMed): 17030608, 18326031, 12198173, 15538381
Follows, from another pathway: Release from the NPC and Disassembly of the mRNP (in Transport of Mature mRNA derived from an Intron-Containing Transcript)
Followed by: step 4, step 2

Step 2: MK2 phosphorylates BRF1
Inputs: BRF1:mRNA Complex + 3 ATP
Outputs: 3 ADP + Phosphorylated BRF1 (Ser54, Ser92, Ser203):mRNA Complex
Location: cytosol
Catalyst: p-S272,T222,T334-MAPKAPK2, protein serine/threonine kinase activity (EC 2.7.11.-)
Where:
  Phosphorylated BRF1 (Ser54, Ser92, Ser203):mRNA Complex = complex of phospho-ZFP36L1 {O-phospho-L-serine at 92, O-phospho-L-serine at 203, O-phospho-L-serine at 54, phosphorylated residue}, mRNA Transcript Targeted by BRF1
  p-S272,T222,T334-MAPKAPK2: with O-phospho-L-threonine at 222, O-phospho-L-serine at 272, O-phospho-L-threonine at 334
Evidence (PubMed): 18326031
Followed by: step 3

Step 3: p-S54,92,203-BRF1 binds 14-3-3
Inputs: YWHAB + Phosphorylated BRF1 (Ser54, Ser92, Ser203):mRNA Complex
Outputs: Phosphorylated BRF1 (Ser54, Ser92, Ser203):mRNA:14-3-3 Complex
Location: cytosol
Where:
  Phosphorylated BRF1 (Ser54, Ser92, Ser203):mRNA:14-3-3 Complex = complex of YWHAB, Phosphorylated BRF1 (Ser54, Ser92, Ser203):mRNA Complex
Evidence (PubMed): 18326031

Step 4: BRF1 Complex recruits RNA degradation activities
Inputs: BRF1:mRNA Complex + DCP2 + DCP1A + Exosome Complex + XRN1
Outputs: BRF1:mRNA Degradation Complex
Location: cytosol
Where:
  Exosome Complex = complex of EXOSC3, DIS3, EXOSC2, EXOSC1, Exosome Ring Hexamer
  Exosome Ring Hexamer = complex of EXOSC9, EXOSC6, E1BEW6, EXOSC8(1-276), EXOSC4, EXOSC5
  BRF1:mRNA Degradation Complex = complex of BRF1:mRNA Complex, DCP2, DCP1A, Exosome Complex, XRN1
Evidence (PubMed): 14976220, 11719186, 17369404, 15687258

Step 5: p-S92,203-BRF1 binds 14-3-3
Inputs: YWHAB + Phosphorylated BRF1 (Ser92, Ser203):mRNA Complex
Outputs: Phosphorylated BRF1 (Ser92, Ser203):mRNA:14-3-3 Complex
Location: cytosol
Where:
  Phosphorylated BRF1 (Ser92, Ser203):mRNA Complex = complex of mRNA Transcript Targeted by BRF1, phospho-ZFP36L1 {O-phospho-L-serine at 92, O-phospho-L-serine at 203}
  Phosphorylated BRF1 (Ser92, Ser203):mRNA:14-3-3 Complex = complex of YWHAB, Phosphorylated BRF1 (Ser92, Ser203):mRNA Complex
Evidence (PubMed): 17030608, 15538381

Members (16): DCP1A, DCP2, DIS3, E1BEW6, EXOSC1, EXOSC2, EXOSC3, EXOSC4, EXOSC5, EXOSC6, EXOSC8, EXOSC9, MAPKAPK2, XRN1, YWHAB, ZFP36L1